# Novobiocin biosynthesis - Phocoenobacter skyensis
KEGG pathway psky00401
Organism: Phocoenobacter skyensis (Prokaryotes > Bacteria > other Gammaproteobacteria > Phocoenobacter)
Projected from a reference pathway through KEGG orthologs, so not all of it need apply to this organism.
Class: Metabolism > Biosynthesis of other secondary metabolites

[Reactions]
L-Tyrosine <=> 3-(4-Hydroxyphenyl)pyruvate. L-Tyrosine + 2-Oxoglutarate <=> 3-(4-Hydroxyphenyl)pyruvate + L-Glutamate (R00734, EC 2.6.1.1). Catalysed by aspartate aminotransferase: A6B44_04400.
Prephenate => 3-(4-Hydroxyphenyl)pyruvate. Prephenate + NAD+ <=> 3-(4-Hydroxyphenyl)pyruvate + CO2 + NADH + H+ (R01728, EC 1.3.1.12). Catalysed by chorismate mutase / prephenate dehydrogenase: A6B44_01555.
